# RNA biosynthesis > organelle machinery > RNA polymerase activities > plastid-encoded RNA polymerase (PEP) complex > regulatory co-factor components > component PRIN2

Organism: Musa acuminata
Source: MapMan bin assignment (PLAZA 5.0)

Genes assigned to this bin (2):
- Ma03_g10080
- Ma08_g26620

Identifier: 15.6.1.2.3.9
Parent bin: RNA biosynthesis > organelle machinery > RNA polymerase activities > plastid-encoded RNA polymerase (PEP) complex > regulatory co-factor components
